# Tp57577_TGAC_v2_gene28637 targets

Organism: Trifolium pratense
Source: PlantRegMap
Method: promoter scan with the factor's binding motif, no further support

Genes with the motif in their promoter (199):
Tp57577_TGAC_v2_gene10126 Tp57577_TGAC_v2_gene10176 Tp57577_TGAC_v2_gene10297 Tp57577_TGAC_v2_gene11192 Tp57577_TGAC_v2_gene11348 Tp57577_TGAC_v2_gene11504 Tp57577_TGAC_v2_gene12131 Tp57577_TGAC_v2_gene12476 Tp57577_TGAC_v2_gene12742 Tp57577_TGAC_v2_gene13069 Tp57577_TGAC_v2_gene13181 Tp57577_TGAC_v2_gene13213 Tp57577_TGAC_v2_gene13308 Tp57577_TGAC_v2_gene1350 Tp57577_TGAC_v2_gene13529 Tp57577_TGAC_v2_gene1358 Tp57577_TGAC_v2_gene13614 Tp57577_TGAC_v2_gene13765 Tp57577_TGAC_v2_gene14335 Tp57577_TGAC_v2_gene14834 Tp57577_TGAC_v2_gene15368 Tp57577_TGAC_v2_gene15500 Tp57577_TGAC_v2_gene15522 Tp57577_TGAC_v2_gene16144 Tp57577_TGAC_v2_gene16376
Tp57577_TGAC_v2_gene16458 Tp57577_TGAC_v2_gene16587 Tp57577_TGAC_v2_gene16629 Tp57577_TGAC_v2_gene17208 Tp57577_TGAC_v2_gene17242 Tp57577_TGAC_v2_gene17269 Tp57577_TGAC_v2_gene17654 Tp57577_TGAC_v2_gene17895 Tp57577_TGAC_v2_gene18285 Tp57577_TGAC_v2_gene18485 Tp57577_TGAC_v2_gene18527 Tp57577_TGAC_v2_gene18530 Tp57577_TGAC_v2_gene1860 Tp57577_TGAC_v2_gene18744 Tp57577_TGAC_v2_gene18802 Tp57577_TGAC_v2_gene18885 Tp57577_TGAC_v2_gene19090 Tp57577_TGAC_v2_gene19093 Tp57577_TGAC_v2_gene19118 Tp57577_TGAC_v2_gene1932 Tp57577_TGAC_v2_gene19420 Tp57577_TGAC_v2_gene19565 Tp57577_TGAC_v2_gene19783 Tp57577_TGAC_v2_gene19820 Tp57577_TGAC_v2_gene19887
Tp57577_TGAC_v2_gene19964 Tp57577_TGAC_v2_gene20009 Tp57577_TGAC_v2_gene20572 Tp57577_TGAC_v2_gene20805 Tp57577_TGAC_v2_gene21008 Tp57577_TGAC_v2_gene21186 Tp57577_TGAC_v2_gene21273 Tp57577_TGAC_v2_gene21316 Tp57577_TGAC_v2_gene21516 Tp57577_TGAC_v2_gene21553 Tp57577_TGAC_v2_gene21713 Tp57577_TGAC_v2_gene22289 Tp57577_TGAC_v2_gene22513 Tp57577_TGAC_v2_gene22655 Tp57577_TGAC_v2_gene23565 Tp57577_TGAC_v2_gene23585 Tp57577_TGAC_v2_gene23653 Tp57577_TGAC_v2_gene23856 Tp57577_TGAC_v2_gene24229 Tp57577_TGAC_v2_gene24260 Tp57577_TGAC_v2_gene24282 Tp57577_TGAC_v2_gene24421 Tp57577_TGAC_v2_gene24505 Tp57577_TGAC_v2_gene24573 Tp57577_TGAC_v2_gene24799
Tp57577_TGAC_v2_gene24967 Tp57577_TGAC_v2_gene25037 Tp57577_TGAC_v2_gene25239 Tp57577_TGAC_v2_gene25548 Tp57577_TGAC_v2_gene25776 Tp57577_TGAC_v2_gene2605 Tp57577_TGAC_v2_gene26156 Tp57577_TGAC_v2_gene26543 Tp57577_TGAC_v2_gene26758 Tp57577_TGAC_v2_gene26829 Tp57577_TGAC_v2_gene27309 Tp57577_TGAC_v2_gene27810 Tp57577_TGAC_v2_gene2795 Tp57577_TGAC_v2_gene27962 Tp57577_TGAC_v2_gene28167 Tp57577_TGAC_v2_gene2855 Tp57577_TGAC_v2_gene28578 Tp57577_TGAC_v2_gene28887 Tp57577_TGAC_v2_gene29257 Tp57577_TGAC_v2_gene2940 Tp57577_TGAC_v2_gene29429 Tp57577_TGAC_v2_gene29432 Tp57577_TGAC_v2_gene29473 Tp57577_TGAC_v2_gene29517 Tp57577_TGAC_v2_gene29692
Tp57577_TGAC_v2_gene2999 Tp57577_TGAC_v2_gene30327 Tp57577_TGAC_v2_gene30564 Tp57577_TGAC_v2_gene30770 Tp57577_TGAC_v2_gene3138 Tp57577_TGAC_v2_gene31500 Tp57577_TGAC_v2_gene31618 Tp57577_TGAC_v2_gene3171 Tp57577_TGAC_v2_gene31749 Tp57577_TGAC_v2_gene31938 Tp57577_TGAC_v2_gene3196 Tp57577_TGAC_v2_gene32099 Tp57577_TGAC_v2_gene32110 Tp57577_TGAC_v2_gene32161 Tp57577_TGAC_v2_gene32264 Tp57577_TGAC_v2_gene32419 Tp57577_TGAC_v2_gene3255 Tp57577_TGAC_v2_gene32709 Tp57577_TGAC_v2_gene32792 Tp57577_TGAC_v2_gene32931 Tp57577_TGAC_v2_gene33151 Tp57577_TGAC_v2_gene33288 Tp57577_TGAC_v2_gene33340 Tp57577_TGAC_v2_gene33410 Tp57577_TGAC_v2_gene33695
Tp57577_TGAC_v2_gene33947 Tp57577_TGAC_v2_gene33958 Tp57577_TGAC_v2_gene34223 Tp57577_TGAC_v2_gene34528 Tp57577_TGAC_v2_gene34891 Tp57577_TGAC_v2_gene35016 Tp57577_TGAC_v2_gene35188 Tp57577_TGAC_v2_gene35277 Tp57577_TGAC_v2_gene35422 Tp57577_TGAC_v2_gene35524 Tp57577_TGAC_v2_gene35589 Tp57577_TGAC_v2_gene35993 Tp57577_TGAC_v2_gene36210 Tp57577_TGAC_v2_gene36671 Tp57577_TGAC_v2_gene36777 Tp57577_TGAC_v2_gene36778 Tp57577_TGAC_v2_gene36897 Tp57577_TGAC_v2_gene36961 Tp57577_TGAC_v2_gene37207 Tp57577_TGAC_v2_gene37262 Tp57577_TGAC_v2_gene37403 Tp57577_TGAC_v2_gene37582 Tp57577_TGAC_v2_gene37636 Tp57577_TGAC_v2_gene37705 Tp57577_TGAC_v2_gene3775
Tp57577_TGAC_v2_gene37990 Tp57577_TGAC_v2_gene38017 Tp57577_TGAC_v2_gene38126 Tp57577_TGAC_v2_gene38171 Tp57577_TGAC_v2_gene38206 Tp57577_TGAC_v2_gene38327 Tp57577_TGAC_v2_gene38440 Tp57577_TGAC_v2_gene38454 Tp57577_TGAC_v2_gene38469 Tp57577_TGAC_v2_gene38569 Tp57577_TGAC_v2_gene38573 Tp57577_TGAC_v2_gene38775 Tp57577_TGAC_v2_gene39024 Tp57577_TGAC_v2_gene3942 Tp57577_TGAC_v2_gene39810 Tp57577_TGAC_v2_gene39833 Tp57577_TGAC_v2_gene40222 Tp57577_TGAC_v2_gene40297 Tp57577_TGAC_v2_gene4043 Tp57577_TGAC_v2_gene40457 Tp57577_TGAC_v2_gene4152 Tp57577_TGAC_v2_gene4511 Tp57577_TGAC_v2_gene467 Tp57577_TGAC_v2_gene4715 Tp57577_TGAC_v2_gene478
Tp57577_TGAC_v2_gene4826 Tp57577_TGAC_v2_gene5380 Tp57577_TGAC_v2_gene5385 Tp57577_TGAC_v2_gene5872 Tp57577_TGAC_v2_gene5975 Tp57577_TGAC_v2_gene6309 Tp57577_TGAC_v2_gene6329 Tp57577_TGAC_v2_gene6573 Tp57577_TGAC_v2_gene6663 Tp57577_TGAC_v2_gene6701 Tp57577_TGAC_v2_gene6735 Tp57577_TGAC_v2_gene6866 Tp57577_TGAC_v2_gene6977 Tp57577_TGAC_v2_gene6980 Tp57577_TGAC_v2_gene7000 Tp57577_TGAC_v2_gene7158 Tp57577_TGAC_v2_gene7640 Tp57577_TGAC_v2_gene7750 Tp57577_TGAC_v2_gene781 Tp57577_TGAC_v2_gene8608 Tp57577_TGAC_v2_gene8766 Tp57577_TGAC_v2_gene8791 Tp57577_TGAC_v2_gene9523 Tp57577_TGAC_v2_gene9697
